Organism: Calamus simplicifolius
Source: MapMan bin assignment (PLAZA 5.0)

Genes assigned to this bin (1):
- CALSI_Maker00011780

MapMan bin: Cytoskeleton organisation > plastid movement > WEB1-PMI2 actin filament reorganisation complex > component WEB1
Identifier: 20.5.7.1
Parent bin: Cytoskeleton organisation > plastid movement > WEB1-PMI2 actin filament reorganisation complex
